CDP-diacylglycerol biosynthesis in Oceaniovalibus guishaninsula JLT2003

Class: Phospholipid metabolism. Proteins placed by automatic annotation (unreviewed entries).

Sub-pathway: CDP-diacylglycerol from sn-glycerol 3-phosphate
Step 1 of 3: glycerol-3-phosphate 1-O-acyltransferase (EC 2.3.1.15). Genes: OCGS_0197 (K2I9D0)
  sn-glycerol 3-phosphate + an acyl-CoA = a 1-acyl-sn-glycero-3-phosphate + CoA [RHEA:15325]
Step 3 of 3: phosphatidate cytidylyltransferase (EC 2.7.7.41). Genes: OCGS_2349 (K2HAG0)
  a 1,2-diacyl-sn-glycero-3-phosphate + CTP + H(+) = a CDP-1,2-diacyl-sn-glycerol + diphosphate [RHEA:16229]
